# Polyglucosan Body Disease, Adult Form

Organism: Mus musculus
Source: Rat Genome Database disease ontology annotations
Evidence codes: ISO sequence orthology

Genes annotated directly (1):
- Gbe1 (1,4-alpha-glucan branching enzyme 1): ISO from CTD; ISO from OMIM; ISO from ClinVar PMID:10545044

Identifier: DOID:9007497
Synonyms: adult polyglucosan body disease; adult polyglucosan body neuropathy; APBD; APBN; POLYGLUCOSAN BODY NEUROPATHY, ADULT FORM
Parent terms: is a glycogen storage disease; is a nervous system disease
